L-lysine biosynthesis via DAP pathway in Streptomyces corchorusii

Class: Amino-acid biosynthesis. Proteins placed by automatic annotation (unreviewed entries).

Sub-pathway: (S)-tetrahydrodipicolinate from L-aspartate
Step 1 of 4: aspartate kinase (EC 2.7.2.4). Genes: AQJ11_16305 (A0A101QBM2)
  L-aspartate + ATP = 4-phospho-L-aspartate + ADP [RHEA:23776]
Step 2 of 4: aspartate-semialdehyde dehydrogenase (EC 1.2.1.11). Genes: asd (AQJ11_16300, A0A101QBS6), asd (AQJ11_01740, A0A101QLW4)
  L-aspartate 4-semialdehyde + phosphate + NADP(+) = 4-phospho-L-aspartate + NADPH + H(+) [RHEA:24284]
Step 3 of 4: 4-hydroxy-tetrahydrodipicolinate synthase (EC 4.3.3.7). Genes: dapA (AQJ11_21125, A0A117QFD6), dapA (AQJ11_20520, A0A117QFR9)
  L-aspartate 4-semialdehyde + pyruvate = (2S,4S)-4-hydroxy-2,3,4,5-tetrahydrodipicolinate + H2O + H(+) [RHEA:34171]
Step 4 of 4: 4-hydroxy-tetrahydrodipicolinate reductase (EC 1.17.1.8). Genes: dapB (AQJ11_21150, A0A101Q878)
  (S)-2,3,4,5-tetrahydrodipicolinate + NAD(+) + H2O = (2S,4S)-4-hydroxy-2,3,4,5-tetrahydrodipicolinate + NADH + H(+) [RHEA:35323]
  (S)-2,3,4,5-tetrahydrodipicolinate + NADP(+) + H2O = (2S,4S)-4-hydroxy-2,3,4,5-tetrahydrodipicolinate + NADPH + H(+) [RHEA:35331]

Sub-pathway: LL-2,6-diaminopimelate from (S)-tetrahydrodipicolinate (succinylase route)
Step 1 of 3: 2,3,4,5-tetrahydropyridine-2,6-dicarboxylate N-succinyltransferase (EC 2.3.1.117). Genes: dapD (AQJ11_20515, A0A101Q9M6)
  (S)-2,3,4,5-tetrahydrodipicolinate + succinyl-CoA + H2O = (S)-2-succinylamino-6-oxoheptanedioate + CoA [RHEA:17325]

Sub-pathway: DL-2,6-diaminopimelate from LL-2,6-diaminopimelate
Step 1 of 1: diaminopimelate epimerase (EC 5.1.1.7). Genes: dapF (AQJ11_28450, A0A101Q0T6)
  (2S,6S)-2,6-diaminopimelate = meso-2,6-diaminopimelate [RHEA:15393]

Sub-pathway: L-lysine from DL-2,6-diaminopimelate
Step 1 of 1: diaminopimelate decarboxylase (EC 4.1.1.20). Genes: lysA (AQJ11_24685, A0A117QDR5), lysA (AQJ11_23110, A0A117QEE4)
  meso-2,6-diaminopimelate + H(+) = L-lysine + CO2 [RHEA:15101]
